DUMP biosynthesis in Streptomyces harbinensis

Class: Pyrimidine metabolism. Proteins placed by automatic annotation (unreviewed entries).

Sub-pathway: dUMP from dCTP
Step 1 of 1: dCTP deaminase (dUMP-forming) (EC 3.5.4.30). Genes: dcd (SAMN05444716_104125, A0A1I6SSP4)
  dCTP + 2 H2O = dUMP + NH4(+) + diphosphate [RHEA:19205]

Sub-pathway: dUMP from dCTP (dUTP route)
Step 2 of 2: dUTP diphosphatase (EC 3.6.1.23). Genes: dut (SAMN05444716_101779, A0A1I6PWU2)
  dUTP + H2O = dUMP + diphosphate + H(+) [RHEA:10248]
